Tricarboxylic acid cycle in Helicobacter heilmannii

Class: Carbohydrate metabolism. Proteins placed by automatic annotation (unreviewed entries).

Sub-pathway: (S)-malate from fumarate
Step 1 of 1: fumarate hydratase (EC 4.2.1.2). Genes: fumC (HHE01_04600, A0A0K2YAC1)
  (S)-malate = fumarate + H2O [RHEA:12460]

Sub-pathway: isocitrate from oxaloacetate
Step 1 of 2: citrate synthase (unknown stereospecificity) (EC 2.3.3.16); citrate (Si)-synthase (EC 2.3.3.1). Genes: HHE01_06570 (A0A0K2Y6Q1)
  oxaloacetate + acetyl-CoA + H2O = citrate + CoA + H(+) [RHEA:16845]
Step 2 of 2: aconitate hydratase (EC 4.2.1.3); 2-methylisocitrate dehydratase (EC 4.2.1.99). Genes: HHE01_03610 (A0A0K2XKQ4)
  citrate = D-threo-isocitrate [RHEA:10336]
  (2S,3R)-3-hydroxybutane-1,2,3-tricarboxylate = 2-methyl-cis-aconitate + H2O [RHEA:17941]
